Organism: Blastochloris sulfoviridis. Proteins placed by automatic annotation (unreviewed entries).

Member: acyl phosphate:glycerol-3-phosphate acyltransferase (EC 2.3.1.275). Genes: plsY (F1193_12845, A0A5M6HT08)
  an acyl phosphate + sn-glycerol 3-phosphate = a 1-acyl-sn-glycero-3-phosphate + phosphate [RHEA:34075]
Member: phosphate acyltransferase (EC 2.3.1.274). Genes: plsX (F1193_12250, A0A5M6HUQ4)
  a fatty acyl-[ACP] + phosphate = an acyl phosphate + holo-[ACP] [RHEA:42292]

Pathway: phospholipid metabolism (lipid metabolism) in Blastochloris sulfoviridis.
